Entner-Doudoroff pathway in Morococcus cerebrosus CIP 81.93

Genome GCF_022749515.1 (Betaproteobacteria); 1 of 1 orthologous groups present.

- Eda, 2-keto-3-deoxy-6-phosphogluconate aldolase (COG0800; EC 4.1.2.14): MON37_RS02290 (WP_039406476.1, 212 aa)
  2-dehydro-3-deoxy-6-phospho-D-gluconate = D-glyceraldehyde 3-phosphate + pyruvate
